Siroheme biosynthesis in Vicingus serpentipes

Class: Porphyrin-containing compound metabolism. Proteins placed by automatic annotation (unreviewed entries).

Sub-pathway: sirohydrochlorin from precorrin-2
Step 1 of 1: precorrin-2 dehydrogenase (EC 1.3.1.76). Genes: FRY74_09090 (A0A5C6RRS5)
  precorrin-2 + NAD(+) = sirohydrochlorin + NADH + 2 H(+) [RHEA:15613]
